Ubiquinone and other terpenoid-quinone biosynthesis - Escherichia coli BL21(DE3)
KEGG pathway ebe00130
Organism: Escherichia coli BL21(DE3) (Prokaryotes > Bacteria > Enterobacteria > Escherichia)
Projected from a reference pathway through KEGG orthologs, so not all of it need apply to this organism.
Class: Metabolism > Metabolism of cofactors and vitamins

Ubiquinone (UQ), also called coenzyme Q, and plastoquinone (PQ) are electron carriers in oxidative phosphorylation and photosynthesis, respectively. The quinoid nucleus of ubiquinone is derived from the shikimate pathway; 4-hydroxybenzoate is directly formed from chorismate in bacteria, while it can be formed from either chorismate or tyrosine in yeast. The following biosynthesis of terpenoid moiety involves reactions of prenylation, decarboxylation, and three hydroxylations alternating with three methylations. The order of these reactions are somewhat different between bacteria and yeast. Phylloquinone (vitamin K1), menaquinone (vitamin K2), and tocopherol (vitamin E) are fat-soluble vitamins. Phylloquinone is a compound present in all photosynthetic plants serving as a cofactor for photosystem I-mediated electron transport. Menaquinone is an obligatory component of the electron-transfer pathway in bacteria.

Menaquinone biosynthesis, chorismate (+ polyprenyl-PP) => menaquinol (module M00116, complete in this genome):
(1) Chorismate <=> Isochorismate (R01717, EC 5.4.4.2). Catalysed by isochorismate synthase: entC (B21_00549); menaquinone-specific isochorismate synthase: menF (B21_02151).
(2) Isochorismate => 2-Succinyl-5-enolpyruvyl-6-hydroxy-3-cyclohexene-1-carboxylate. Isochorismate + 2-Oxoglutarate <=> 2-Succinyl-5-enolpyruvyl-6-hydroxy-3-cyclohexene-1-carboxylate + CO2 (R08165, EC 2.2.1.9). Catalysed by 2-succinyl-5-enolpyruvyl-6-hydroxy-3-cyclohexene-1-carboxylate synthase: menD (B21_02150).
(3) 2-Succinyl-5-enolpyruvyl-6-hydroxy-3-cyclohexene-1-carboxylate => (1R,6R)-6-Hydroxy-2-succinylcyclohexa-2,4-diene-1-carboxylate. 2-Succinyl-5-enolpyruvyl-6-hydroxy-3-cyclohexene-1-carboxylate <=> (1R,6R)-6-Hydroxy-2-succinylcyclohexa-2,4-diene-1-carboxylate + Pyruvate (R08166, EC 4.2.99.20). Catalysed by 2-succinyl-6-hydroxy-2,4-cyclohexadiene-1-carboxylate synthase: menH (B21_02149).
(4) (1R,6R)-6-Hydroxy-2-succinylcyclohexa-2,4-diene-1-carboxylate => 2-Succinylbenzoate. 2-Succinylbenzoate + H2O <=> (1R,6R)-6-Hydroxy-2-succinylcyclohexa-2,4-diene-1-carboxylate (R04031, EC 4.2.1.113). Catalysed by o-succinylbenzoate synthase: menC (B21_02147).
(5) 2-Succinylbenzoate => 2-Succinylbenzoyl-CoA. ATP + 2-Succinylbenzoate + CoA <=> AMP + Diphosphate + 2-Succinylbenzoyl-CoA (R04030, EC 6.2.1.26). Catalysed by o-succinylbenzoate---CoA ligase: menE (B21_02146).
(6) 2-Succinylbenzoyl-CoA <=> 1,4-Dihydroxy-2-naphthoyl-CoA. 2-Succinylbenzoyl-CoA <=> 1,4-Dihydroxy-2-naphthoyl-CoA + H2O (R07263, EC 4.1.3.36). Catalysed by naphthoate synthase: menB (B21_02148).
(7) 1,4-Dihydroxy-2-naphthoyl-CoA => 1,4-Dihydroxy-2-naphthoate. 1,4-Dihydroxy-2-naphthoyl-CoA + H2O <=> 1,4-Dihydroxy-2-naphthoate + CoA (R07262, EC 3.1.2.28). Catalysed by 1,4-dihydroxy-2-naphthoyl-CoA hydrolase: ydiI (B21_01644).
(8) 1,4-Dihydroxy-2-naphthoate + all-trans-Polyprenyl diphosphate => Demethylmenaquinol. all-trans-Polyprenyl diphosphate + 1,4-Dihydroxy-2-naphthoate <=> Demethylmenaquinol + Diphosphate + CO2 (R10757, EC 2.5.1.74). Catalysed by 1,4-dihydroxy-2-naphthoate polyprenyltransferase: menA (B21_03764).
(9) Demethylmenaquinol => Menaquinol. Demethylmenaquinol + S-Adenosyl-L-methionine <=> Menaquinol + S-Adenosyl-L-homocysteine (R09736, EC 2.1.1.163). Catalysed by demethylmenaquinone methyltransferase / 2-methoxy-6-polyprenyl-1,4-benzoquinol methylase: ubiE (B21_03675).

Ubiquinone biosynthesis, prokaryotes, chorismate (+ polyprenyl-PP) => ubiquinol (module M00117, complete in this genome):
(1) Chorismate <=> 4-Hydroxybenzoate. 4-Hydroxybenzoate + Pyruvate <=> Chorismate (R01302, EC 4.1.3.40). Catalysed by chorismate lyase: ubiC (B21_03871).
(2) 4-Hydroxybenzoate + all-trans-Polyprenyl diphosphate => 4-Hydroxy-3-polyprenylbenzoate. all-trans-Polyprenyl diphosphate + 4-Hydroxybenzoate <=> 4-Hydroxy-3-polyprenylbenzoate + Diphosphate (R05000, EC 2.5.1.39). Catalysed by 4-hydroxybenzoate polyprenyltransferase: ubiA (B21_03872).
(3) 4-Hydroxy-3-polyprenylbenzoate => 2-Polyprenylphenol. 2-Polyprenylphenol + CO2 <=> 4-Hydroxy-3-polyprenylbenzoate (R04985, EC 4.1.1.98). Catalysed by 4-hydroxy-3-polyprenylbenzoate decarboxylase: ubiD (B21_03683); flavin prenyltransferase: ubiX (B21_02196).
(4) 2-Polyprenylphenol => 2-Polyprenyl-6-hydroxyphenol. 2-Polyprenylphenol + NADPH + H+ + Oxygen <=> 2-Polyprenyl-6-hydroxyphenol + NADP+ + H2O (R08768, EC 1.14.13.240). Catalysed by 2-polyprenylphenol 6-hydroxylase: visC (B21_02701).
(5) 2-Polyprenyl-6-hydroxyphenol => 2-Polyprenyl-6-methoxyphenol. 2-Polyprenyl-6-hydroxyphenol + S-Adenosyl-L-methionine <=> 2-Polyprenyl-6-methoxyphenol + S-Adenosyl-L-homocysteine (R08769, EC 2.1.1.222). Catalysed by 2-polyprenyl-6-hydroxyphenyl methylase / 3-demethylubiquinone-9 3-methyltransferase: ubiG (B21_02117).
(6) 2-Polyprenyl-6-methoxyphenol => 2-Methoxy-6-all-trans-polyprenyl-1,4-benzoquinol. 2-Polyprenyl-6-methoxyphenol + Oxygen <=> 2-Methoxy-6-all-trans-polyprenyl-1,4-benzoquinol + H2O (R12658, EC 1.14.13.-). Catalysed by 2-octaprenyl-6-methoxyphenol hydroxylase: ubiH (B21_02702).
(7) 2-Methoxy-6-all-trans-polyprenyl-1,4-benzoquinol => 5-Methoxy-2-methyl-3-(all-trans-polyprenyl)benzene-1,4-diol. S-Adenosyl-L-methionine + 2-Methoxy-6-all-trans-polyprenyl-1,4-benzoquinol <=> S-Adenosyl-L-homocysteine + 5-Methoxy-2-methyl-3-(all-trans-polyprenyl)benzene-1,4-diol (R09737, EC 2.1.1.201). Catalysed by demethylmenaquinone methyltransferase / 2-methoxy-6-polyprenyl-1,4-benzoquinol methylase: ubiE.
(8) 5-Methoxy-2-methyl-3-(all-trans-polyprenyl)benzene-1,4-diol => 3-Demethylubiquinol. 5-Methoxy-2-methyl-3-(all-trans-polyprenyl)benzene-1,4-diol + Reduced acceptor + Oxygen <=> 3-Demethylubiquinol + Acceptor + H2O (R12067, EC 1.14.99.60). Catalysed by 3-demethoxyubiquinol 3-hydroxylase: ubiF (B21_00621).
(9) 3-Demethylubiquinol => Ubiquinol. S-Adenosyl-L-methionine + 3-Demethylubiquinol <=> S-Adenosyl-L-homocysteine + Ubiquinol (R12657, EC 2.1.1.64). Catalysed by 2-polyprenyl-6-hydroxyphenyl methylase / 3-demethylubiquinone-9 3-methyltransferase: ubiG.

Ubiquinone biosynthesis, O2-independent, prokaryotes, chorismate (+ polyprenyl-PP) => ubiquinol (module M00989, complete in this genome):
(1) Chorismate <=> 4-Hydroxybenzoate. Reaction R01302 (ubiC), as in step 1 of module M00117.
(2) 4-Hydroxybenzoate + all-trans-Polyprenyl diphosphate => 4-Hydroxy-3-polyprenylbenzoate. Reaction R05000 (ubiA), as in step 2 of module M00117.
(3) 4-Hydroxy-3-polyprenylbenzoate => 2-Polyprenylphenol. Reaction R04985 (ubiD, ubiX), as in step 3 of module M00117.
(4) 2-Polyprenylphenol => 2-Polyprenyl-6-hydroxyphenol. 2-Polyprenylphenol + Prephenate + Acceptor <=> 2-Polyprenyl-6-hydroxyphenol + Phenylpyruvate + CO2 + Reduced acceptor (R13439, EC 1.97.1.15). Catalysed by 2-(all-trans-polyprenyl)phenol 6-hydroxylase (prephenate) UbiU: yhbU (B21_02976); 2-(all-trans-polyprenyl)phenol 6-hydroxylase (prephenate) UbiV: yhbV (B21_02977).
(5) 2-Polyprenyl-6-hydroxyphenol => 2-Polyprenyl-6-methoxyphenol. Reaction R08769 (ubiG), as in step 5 of module M00117.
(6) 2-Polyprenyl-6-methoxyphenol => 2-Methoxy-6-all-trans-polyprenyl-1,4-benzoquinol. 2-Polyprenyl-6-methoxyphenol + Prephenate + Acceptor <=> 2-Methoxy-6-all-trans-polyprenyl-1,4-benzoquinol + Phenylpyruvate + CO2 + Reduced acceptor (R13440, EC 1.97.1.15). Catalysed by 2-(all-trans-polyprenyl)phenol 6-hydroxylase (prephenate) UbiU: yhbU; 2-(all-trans-polyprenyl)phenol 6-hydroxylase (prephenate) UbiV: yhbV.
(7) 2-Methoxy-6-all-trans-polyprenyl-1,4-benzoquinol => 5-Methoxy-2-methyl-3-(all-trans-polyprenyl)benzene-1,4-diol. Reaction R09737 (ubiE), as in step 7 of module M00117.
(8) 5-Methoxy-2-methyl-3-(all-trans-polyprenyl)benzene-1,4-diol => 3-Demethylubiquinol. 5-Methoxy-2-methyl-3-(all-trans-polyprenyl)benzene-1,4-diol + Prephenate + Acceptor <=> 3-Demethylubiquinol + Phenylpyruvate + CO2 + Reduced acceptor (R13441, EC 1.97.1.15). Catalysed by 2-(all-trans-polyprenyl)phenol 6-hydroxylase (prephenate) UbiU: yhbU; 2-(all-trans-polyprenyl)phenol 6-hydroxylase (prephenate) UbiV: yhbV.
(9) 3-Demethylubiquinol => Ubiquinol. Reaction R12657 (ubiG), as in step 9 of module M00117.

Further reactions:
  Phylloquinone => Phylloquinol. Phylloquinone + NADH + H+ <=> Phylloquinol + NAD+ (R03816, EC 1.6.5.2). Catalysed by NAD(P)H dehydrogenase (quinone): wrbA (B21_01014); NAD(P)H dehydrogenase (quinone): ytfG (B21_04046).
  Links 2-Polyprenyl-3-methyl-6-methoxy-1,4-benzoquinone and 2-Polyprenyl-3-methyl-5-hydroxy-6-methoxy-1,4-benzoquinone. 2-Polyprenyl-3-methyl-6-methoxy-1,4-benzoquinone + Reduced acceptor + Oxygen <=> 2-Polyprenyl-3-methyl-5-hydroxy-6-methoxy-1,4-benzoquinone + Acceptor + H2O (R08775, EC 1.14.13.-). Catalysed by 3-demethoxyubiquinol 3-hydroxylase: ubiF.
  Menaquinone => Menaquinol. Menaquinone + H+ + NADH <=> Menaquinol + NAD+ (R02964, EC 1.6.5.2). Catalysed by NAD(P)H dehydrogenase (quinone): wrbA; NAD(P)H dehydrogenase (quinone): ytfG.
  2-Polyprenyl-6-methoxyphenol + Oxygen <=> 2-Polyprenyl-6-methoxy-1,4-benzoquinone + H2O (R08773, EC 1.14.13.-). Catalysed by 2-octaprenyl-6-methoxyphenol hydroxylase: ubiH.
  2-Polyprenyl-6-methoxy-1,4-benzoquinone + S-Adenosyl-L-methionine <=> 2-Polyprenyl-3-methyl-6-methoxy-1,4-benzoquinone + S-Adenosyl-L-homocysteine (R08774). Catalysed by demethylmenaquinone methyltransferase / 2-methoxy-6-polyprenyl-1,4-benzoquinol methylase: ubiE.

Other genes on the map:
  yhbT (B21_02975): predicted lipid carrier protein [K24843]

Compounds on the reference map, across all species:
L-Tyrosine; 4-Hydroxybenzoate; p-Coumaroyl-CoA; Chorismate; Geranyl diphosphate; Geranylgeranyl diphosphate; Ubiquinol; trans-Cinnamate; Homogentisate; 4-Coumarate; Menaquinone; Isochorismate; 3-(4-Hydroxyphenyl)pyruvate; Phylloquinone; alpha-Tocopherol; gamma-Tocopherol; 2-Succinylbenzoate; 4-Hydroxybenzoyl-CoA; 2-Succinylbenzoyl-CoA; Phylloquinol; 1,4-Dihydroxy-2-naphthoate; (R)-3-(4-Hydroxyphenyl)lactate; 4-(beta-D-Glucosyloxy)benzoate; all-trans-Nonaprenyl diphosphate; Phytyl diphosphate; 2-Polyprenylphenol; (1R,6R)-6-Hydroxy-2-succinylcyclohexa-2,4-diene-1-carboxylate; Menaquinol; all-trans-Polyprenyl diphosphate; 4-Hydroxy-3-polyprenylbenzoate; Vitamin K1 epoxide; Spirodilactone; Geranylhydroquinone; 2-Phytyl-1,4-naphthoquinone; delta-Tocopherol; beta-Tocopherol; alpha-Tocotrienol; beta-Tocotrienol; gamma-Tocotrienol; delta-Tocotrienol; 1,4-Dihydroxy-2-naphthoyl-CoA; 2-Methyl-6-phytylquinol; 2,3-Dimethyl-5-phytylquinol; 2-Succinyl-5-enolpyruvyl-6-hydroxy-3-cyclohexene-1-carboxylate; Plastoquinol-9; Futalosine; Dehypoxanthine futalosine; Cyclic dehypoxanthine futalosine; 1,4-Dihydroxy-6-naphthoate; Shikonin; 2-Polyprenyl-6-hydroxyphenol; 2-Polyprenyl-6-methoxyphenol; 3,4-Dihydroxy-5-polyprenylbenzoate; 3-Methoxy-4-hydroxy-5-polyprenylbenzoate; 2-Methyl-6-solanyl-1,4-benzoquinol; Geranyl-hydroxybenzoate; 3''-Hydroxy-geranylhydroquinone; Deoxyshikonin; Dihydroechinofuran; Dihydroshikonofuran; Demethylmenaquinol; 2-Methoxy-6-all-trans-polyprenyl-1,4-benzoquinol; 5-Methoxy-2-methyl-3-(all-trans-polyprenyl)benzene-1,4-diol; 2,3-Epoxymenaquinone; 6-Geranylgeranyl-2-methylbenzene-1,4-diol; 6-Geranylgeranyl-2,3-dimethylbenzene-1,4-diol; 3-[(1-Carboxyvinyl)oxy]benzoate; 6-Amino-6-deoxyfutalosine; Demethylphylloquinol; 3-Demethylubiquinol; 2-Carboxy-1,4-naphthoquinone

Modules complete in this genome:
  Menaquinone biosynthesis, chorismate (+ polyprenyl-PP) => menaquinol (M00116)
  Ubiquinone biosynthesis, prokaryotes, chorismate (+ polyprenyl-PP) => ubiquinol (M00117)
  Ubiquinone biosynthesis, O2-independent, prokaryotes, chorismate (+ polyprenyl-PP) => ubiquinol (M00989)

Related pathways:
  Oxidative phosphorylation; Phenylalanine, tyrosine and tryptophan biosynthesis; Terpenoid backbone biosynthesis
